EMBL GEMs Alicyclobacillus kakegawensis NBRC 103104: Nucleotide Salvage Pathway
Organism: Alicyclobacillus kakegawensis NBRC 103104
82 reactions and 46 genes.
The model file names no subsystems; reactions are grouped by the subsystem or pathway that their identifiers have in BiGG, VMH, KEGG or MetaCyc, so a group may be only a fragment of its pathway.

1. Adenylate kinase, EC 2.7.4.3
   AMP + ATP <=> 2 ADP  (cytosol)
   Genes: WP_067934861.1

2. Adentylate kinase (GTP), EC 2.7.4.4
   AMP + GTP <=> ADP + GDP  (cytosol)
   Genes: WP_067934861.1

3. Adenylate cyclase, EC 4.6.1.1
   ATP => CAMP + Diphosphate  (cytosol)

4. 3',5'-cyclic-nucleotide phosphodiesterase, EC 3.1.4.53
   CAMP + H2O => AMP + H+  (cytosol)
   Genes: WP_067934970.1 or WP_083521289.1

5. ADPribose diphosphatase, EC 3.6.1.13
   ADPribose + H2O => AMP + 2 H+ + Alpha-D-Ribose 5-phosphate  (cytosol)
   Genes: WP_083520931.1 or WP_083521050.1

6. Adenine phosphoribosyltransferase, EC 2.4.2.8
   Adenine + 5-Phospho-alpha-D-ribose 1-diphosphate => AMP + Diphosphate  (cytosol)
   Genes: WP_067930807.1

7. ATP amine hydrolysis (spontaneous), EC 3.5.4.18
   ATP + H+ + H2O => ITP + Ammonium  (cytosol)
   Genes: none (spontaneous)

8. Adentylate kinase (ITP)
   AMP + ITP <=> ADP + IDP  (cytosol)
   Genes: WP_067934861.1

9. Nucleoside-triphosphatase (ITP), EC 3.6.1.5
   H2O + ITP => H+ + IDP + Phosphate  (cytosol)
   Genes: WP_067931500.1

10. Nucleoside triphosphate pyrophosphorylase (itp), EC 3.6.1.8
   H2O + ITP => H+ + IMP + Diphosphate  (cytosol)
   Genes: WP_067933051.1 or WP_083521017.1

11. 5'-nucleotidase (IMP), EC 3.1.3.5
   H2O + IMP => Inosine + Phosphate  (cytosol)
   Genes: WP_083521198.1

12. Inosine hydrolase, EC 3.2.2.8
   H2O + Inosine => Hypoxanthine + D-Ribose  (cytosol)
   Genes: WP_067931176.1

13. Hypoxanthine dehydrogenase, EC 1.17.1.4
   H2O + Hypoxanthine + NAD+ => H+ + NADH + Xanthine  (cytosol)
   Genes: WP_067935441.1

14. Xanthine dehydrogenase, EC 1.17.1.4
   H2O + NAD+ + Xanthine => H+ + NADH + Urate  (cytosol)
   Genes: WP_067935441.1

15. Xanthine phosphoribosyltransferase, EC 2.4.2.8
   5-Phospho-alpha-D-ribose 1-diphosphate + Xanthine => Diphosphate + Xanthosine 5'-phosphate  (cytosol)
   Genes: WP_067933490.1 or WP_067934178.1

16. 5'-nucleotidase (XMP), EC 3.1.3.5
   H2O + Xanthosine 5'-phosphate => Phosphate + Xanthosine  (cytosol)
   Genes: WP_083521198.1

17. Xanthosine hydrolase, EC 3.2.2.1
   H2O + Xanthosine => D-Ribose + Xanthine  (cytosol)
   Genes: WP_067931176.1

18. Hypoxanthine phosphoribosyltransferase (Hypoxanthine), EC 2.4.2.8
   Hypoxanthine + 5-Phospho-alpha-D-ribose 1-diphosphate => IMP + Diphosphate  (cytosol)
   Genes: WP_067933515.1

19. Purine-nucleoside phosphorylase (Deoxyinosine), EC 2.4.2.4
   Deoxyinosine + Phosphate <=> 2-Deoxy-D-ribose 1-phosphate + Hypoxanthine  (cytosol)

20. Deoxyuridine phosphorylase, EC 2.4.2.4
   Deoxyuridine + Phosphate <=> 2-Deoxy-D-ribose 1-phosphate + Uracil  (cytosol)
   Genes: WP_067932540.1

21. Thymidine phosphorylase, EC 2.4.2.4
   Phosphate + Thymidine <=> 2-Deoxy-D-ribose 1-phosphate + Thymine  (cytosol)
   Genes: WP_067932540.1

22. Dihydrouracil dehydrogenase (NAD), EC 1.3.1.1
   5,6-dihydrouracil + NAD+ <=> H+ + NADH + Uracil  (cytosol)

23. Pyrimidine-nucleoside phosphorylase (uracil), EC 2.4.2.3
   Phosphate + Uridine <=> Alpha-D-Ribose 1-phosphate + Uracil  (cytosol)
   Genes: WP_067932540.1

24. Purine-nucleoside phosphorylase (Guanosine), EC 2.4.2.15
   Guanosine + Phosphate <=> Guanine + Alpha-D-Ribose 1-phosphate  (cytosol)

25. Guanine phosphoribosyltransferase, EC 2.4.2.8
   Guanine + 5-Phospho-alpha-D-ribose 1-diphosphate => GMP + Diphosphate  (cytosol)
   Genes: WP_067930807.1 or WP_067933515.1

26. Guanylate kinase (GMP:ATP), EC 2.7.4.8
   ATP + GMP <=> ADP + GDP  (cytosol)
   Genes: WP_067931510.1

27. 5'-nucleotidase (GMP), EC 3.1.3.5
   GMP + H2O => Guanosine + Phosphate  (cytosol)
   Genes: WP_083521198.1

28. Pyrimidine oxygenase
   H+ + NADH + O2 + Uracil => NAD+ + Ureidoacrylate peracid  (cytosol)
   Genes: (WP_067934368.1 and WP_083521230.1) or (WP_067935377.1 and WP_083521230.1)

29. Peroxyureidoacrylate hydrolase, EC 3.5.1.110
   H2O + Ureidoacrylate peracid => Carbamate + H+ + Peroxyaminoacrylate  (cytosol)
   Genes: WP_083521000.1

30. Carbamate deaminase, EC 4.2.1.104
   Carbamate + 2 H+ => CO2 + Ammonium  (cytosol)
   Genes: none (spontaneous)

31. Peroxyaminoacrylate reductase
   NADH + Peroxyaminoacrylate => 3-Aminoacrylate + H2O + NAD+  (cytosol)
   Genes: WP_067933492.1

32. 3-aminoacrylate hydrolase, EC 3.5.1.-
   3-Aminoacrylate + H+ + H2O => Malonate semialdehyde + Ammonium  (cytosol)
   Genes: WP_067935960.1

33. Uracil phosphoribosyltransferase, EC 2.4.2.9
   5-Phospho-alpha-D-ribose 1-diphosphate + Uracil => Diphosphate + UMP  (cytosol)
   Genes: WP_067930548.1 or WP_067931541.1

34. 5'-nucleotidase (UMP), EC 3.1.3.5
   H2O + UMP => Phosphate + Uridine  (cytosol)
   Genes: WP_083521198.1

35. UMP kinase, EC 2.7.4.4
   ATP + UMP <=> ADP + UDP  (cytosol)
   Genes: WP_067931364.1 or WP_067933643.1

36. Cytosine deaminase, EC 3.5.4.1
   Cytosine + H+ + H2O => Ammonium + Uracil  (cytosol)
   Genes: WP_067933523.1

37. Cytidylate kinase (CMP), EC 2.7.4.25
   ATP + CMP <=> ADP + CDP  (cytosol)
   Genes: WP_067933643.1

38. Nucleoside-diphosphate kinase (ATP:CDP), EC 2.7.4.6
   ATP + CDP <=> ADP + CTP  (cytosol)
   Genes: WP_067933612.1

39. Nucleoside-triphosphatase (CTP), EC 3.6.1.5
   CTP + H2O => CDP + H+ + Phosphate  (cytosol)
   Genes: WP_067931500.1

40. Ribonucleoside-diphosphate reductase (CDP), EC 1.17.4.1
   CDP + Reduced thioredoxin => DCDP + H2O + Oxidized thioredoxin  (cytosol)
   Genes: WP_067933118.1 or WP_067934354.1 or (WP_067933919.1 and WP_083521081.1)

41. Cytidylate kinase (dCMP), EC 2.7.4.25
   ATP + DCMP <=> ADP + DCDP  (cytosol)
   Genes: WP_067933643.1

42. Nucleoside-diphosphate kinase (ATP:dCDP), EC 2.7.4.6
   ATP + DCDP <=> ADP + DCTP  (cytosol)
   Genes: WP_067933612.1

43. Nucleoside triphosphate pyrophosphorylase (dctp), EC 3.6.1.65
   DCTP + H2O => DCMP + H+ + Diphosphate  (cytosol)
   Genes: WP_083521017.1

44. 5'-nucleotidase (dCMP), EC 3.1.3.89
   DCMP + H2O => Deoxycytidine + Phosphate  (cytosol)
   Genes: WP_083520849.1 or WP_083521198.1

45. Nucleoside triphosphate pyrophosphorylase (ctp), EC 3.6.1.8
   CTP + H2O => CMP + H+ + Diphosphate  (cytosol)
   Genes: WP_083521017.1

46. Diguanylate cyclase
   2 GTP => 2 Diphosphate + Cyclic diguanosine monophosphate  (cytosol)
   Genes: WP_067930793.1 or WP_067931772.1 or WP_067933840.1 or WP_067934970.1 or WP_067936166.1 or WP_083520838.1 or WP_083521289.1

47. GTP amine hydrolysis (spontaneous)
   GTP + H+ + H2O => Ammonium + XTP  (cytosol)
   Genes: none (spontaneous)

48. Nucleoside triphosphate pyrophosphorylase (xtp), EC 3.6.1.66
   H2O + XTP => H+ + Diphosphate + Xanthosine 5'-phosphate  (cytosol)
   Genes: WP_067933051.1

49. Linear diguanylate phosphodiesterase
   H2O + 5-Phosphoguanylyl(3->5)guanosine => 2 GMP + H+  (cytosol)

50. Nucleoside-diphosphate kinase (ATP:GDP), EC 2.7.4.6
   ATP + GDP <=> ADP + GTP  (cytosol)
   Genes: WP_067933612.1

51. Nucleoside-diphosphate kinase (ATP:UDP), EC 2.7.4.6
   ATP + UDP <=> ADP + UTP  (cytosol)
   Genes: WP_067933612.1

52. Nucleoside triphosphate pyrophosphorylase (utp), EC 3.6.1.8
   H2O + UTP => H+ + Diphosphate + UMP  (cytosol)
   Genes: WP_083521017.1

53. Nicotinate-nucleotide adenylyltransferase, EC 2.7.7.18
   ATP + H+ + Nicotinate D-ribonucleotide <=> Deamino-NAD+ + Diphosphate  (cytosol)
   Genes: WP_083520769.1

54. 5'-nucleotidase (CMP), EC 3.1.3.91
   CMP + H2O => Cytidine + Phosphate  (cytosol)
   Genes: WP_083521198.1

55. 5'-nucleotidase (AMP), EC 3.1.3.5
   AMP + H2O => Adenosine + Phosphate  (cytosol)
   Genes: WP_083521198.1

56. Adenosine kinase, EC 2.7.1.74
   Adenosine + ATP => ADP + AMP + H+  (cytosol)
   Genes: WP_067934861.1

57. Nucleoside-triphosphatase (GTP), EC 3.6.5.6
   GTP + H2O => GDP + H+ + Phosphate  (cytosol)
   Genes: WP_067931500.1

58. Nucleoside triphosphate pyrophosphorylase (gtp), EC 3.6.1.8
   GTP + H2O => GMP + H+ + Diphosphate  (cytosol)
   Genes: WP_083520787.1 or WP_083521017.1

59. Nucleoside triphosphate pyrophosphorylase (atp), EC 3.6.1.8
   ATP + H2O => AMP + H+ + Diphosphate  (cytosol)
   Genes: WP_083521017.1

60. Ribonucleoside-diphosphate reductase (ADP), EC 1.17.4.1
   ADP + Reduced thioredoxin => DADP + H2O + Oxidized thioredoxin  (cytosol)
   Genes: WP_067933118.1 or WP_067934354.1 or (WP_067933919.1 and WP_083521081.1)

61. Deoxyadenylate kinase, EC 2.7.4.3
   ATP + DAMP <=> ADP + DADP  (cytosol)
   Genes: WP_067934861.1 or WP_067935295.1

62. Nucleoside-diphosphate kinase (ATP:dADP), EC 2.7.4.6
   ATP + DADP <=> ADP + DATP  (cytosol)
   Genes: WP_067933612.1

63. DATP amine hydrolysis (spontaneous)
   DATP + H+ + H2O => DITP + Ammonium  (cytosol)
   Genes: none (spontaneous)

64. Nucleoside triphosphate pyrophosphorylase (ditp), EC 3.6.1.66
   DITP + H2O => DIMP + H+ + Diphosphate  (cytosol)
   Genes: WP_067933051.1 or WP_083521017.1

65. 5'-nucleotidase (dIMP)
   DIMP + H2O => Deoxyinosine + Phosphate  (cytosol)
   Genes: WP_083520849.1

66. Nucleoside triphosphate pyrophosphorylase (datp), EC 3.6.1.19
   DATP + H2O => DAMP + H+ + Diphosphate  (cytosol)
   Genes: WP_067934747.1 or WP_083521017.1

67. 5'-nucleotidase (dAMP), EC 3.1.3.89
   DAMP + H2O => Deoxyadenosine + Phosphate  (cytosol)
   Genes: WP_083520849.1 or WP_083521198.1

68. Ribonucleoside-diphosphate reductase (GDP), EC 1.17.4.1
   GDP + Reduced thioredoxin => DGDP + H2O + Oxidized thioredoxin  (cytosol)
   Genes: WP_067933118.1 or WP_067934354.1 or (WP_067933919.1 and WP_083521081.1)

69. Deoxyguanylate kinase (dGMP:ATP), EC 2.7.4.8
   ATP + DGMP <=> ADP + DGDP  (cytosol)
   Genes: WP_067931510.1

70. Nucleoside-diphosphate kinase (ATP:dGDP), EC 2.7.4.6
   ATP + DGDP <=> ADP + DGTP  (cytosol)
   Genes: WP_067933612.1

71. Nucleoside triphosphate pyrophosphorylase (dgtp), EC 3.6.1.19
   DGTP + H2O => DGMP + H+ + Diphosphate  (cytosol)
   Genes: WP_083520787.1 or WP_083521017.1

72. 5'-nucleotidase (dGMP), EC 3.1.3.89
   DGMP + H2O => Deoxyguanosine + Phosphate  (cytosol)
   Genes: WP_083520849.1 or WP_083521198.1

73. Ribonucleoside-diphosphate reductase (UDP), EC 1.17.4.1
   Reduced thioredoxin + UDP => DUDP + H2O + Oxidized thioredoxin  (cytosol)
   Genes: WP_067933118.1 or WP_067934354.1 or (WP_067933919.1 and WP_083521081.1)

74. Nucleoside-diphosphate kinase (ATP:dUDP), EC 2.7.4.6
   ATP + DUDP <=> ADP + DUTP  (cytosol)
   Genes: WP_067933612.1

75. DUTP diphosphatase, EC 3.6.1.23
   DUTP + H2O => DUMP + H+ + Diphosphate  (cytosol)
   Genes: WP_067931328.1

76. 5'-nucleotidase (dUMP), EC 3.1.3.89
   DUMP + H2O => Deoxyuridine + Phosphate  (cytosol)
   Genes: WP_083520849.1 or WP_083521198.1

77. Thymidylate synthase, EC 2.1.1.45
   DUMP + 5,10-Methylenetetrahydrofolate => 7,8-Dihydrofolate + DTMP  (cytosol)
   Genes: WP_067934000.1

78. DTMP kinase, EC 2.7.4.9
   ATP + DTMP <=> ADP + DTDP  (cytosol)
   Genes: WP_067933464.1

79. Nucleoside-diphosphate kinase (ATP:dTDP), EC 2.7.4.6
   ATP + DTDP <=> ADP + DTTP  (cytosol)
   Genes: WP_067933612.1

80. Nucleoside triphosphate pyrophosphorylase (dttp), EC 3.6.1.19
   DTTP + H2O => DTMP + H+ + Diphosphate  (cytosol)
   Genes: WP_083521017.1

81. 5'-nucleotidase (dTMP), EC 3.1.3.89
   DTMP + H2O => Phosphate + Thymidine  (cytosol)
   Genes: WP_083520849.1 or WP_083521198.1

82. Uridylate kinase (dUMP), EC 2.7.4.9
   ATP + DUMP <=> ADP + DUDP  (cytosol)
   Genes: WP_067931364.1 or WP_067933643.1